Organism: Acidipropionibacterium virtanenii. Proteins placed by automatic annotation (unreviewed entries).

Member: cytochrome-c oxidase (EC 7.1.1.9). Genes: ctaD (JS278_02097, A0A344UVF1)
  4 Fe(II)-[cytochrome c] + O2 + 8 H(+)(in) = 4 Fe(III)-[cytochrome c] + 2 H2O + 4 H(+)(out) [RHEA:11436]

Pathway: oxidative phosphorylation (energy metabolism) in Acidipropionibacterium virtanenii.
